# Enzyme classification > EC_5 isomerases > EC_5.4 intramolecular transferase

Organism: Miscanthus sinensis
Source: MapMan bin assignment (PLAZA 5.0)

Genes assigned to this bin (10):
Misin01G365200, Misin02G341300, Misin05G189500, Misin05G311100, Misin06G302800, Misin11G047700, Misin11G133800, Misin12G055100, MisinT501000, MisinT571600

Identifier: 50.5.4
Parent bin: Enzyme classification > EC_5 isomerases
